Pathway: Lipoic acid metabolism - Natrinema thermotolerans
KEGG pathway hjt00785
Organism: Natrinema thermotolerans (Prokaryotes > Archaea > Methanobacteriota > Natrinema)
Derived from the reference map by orthology, which does not show that the pathway is active here.
Class: Metabolism > Metabolism of cofactors and vitamins

Pyruvate oxidation, pyruvate => acetyl-CoA (module M00307, complete in this genome)
(1) Pyruvate + Thiamin diphosphate => 2-(alpha-Hydroxyethyl)thiamine diphosphate. Pyruvate + Thiamin diphosphate <=> 2-(alpha-Hydroxyethyl)thiamine diphosphate + CO2 (R00014, EC 1.2.4.1). Catalysed by pyruvate dehydrogenase E1 component subunit alpha: pdhA (DVR14_10515), pdhA (DVR14_11435); pyruvate dehydrogenase E1 component subunit beta: DVR14_10520.
(2) 2-(alpha-Hydroxyethyl)thiamine diphosphate + Enzyme N6-(lipoyl)lysine <=> [Dihydrolipoyllysine-residue acetyltransferase] S-acetyldihydrolipoyllysine + Thiamin diphosphate (R03270, EC 1.2.4.1). Catalysed by pyruvate dehydrogenase E1 component subunit alpha: pdhA; pyruvate dehydrogenase E1 component subunit beta: DVR14_10520.
(3) [Dihydrolipoyllysine-residue acetyltransferase] S-acetyldihydrolipoyllysine => Acetyl-CoA + Enzyme N6-(dihydrolipoyl)lysine. Acetyl-CoA + Enzyme N6-(dihydrolipoyl)lysine <=> CoA + [Dihydrolipoyllysine-residue acetyltransferase] S-acetyldihydrolipoyllysine (R02569, EC 2.3.1.12). Catalysed by pyruvate dehydrogenase E2 component (dihydrolipoyllysine-residue acetyltransferase): DVR14_10525.
  Alternative to steps 1-3: Pyruvate => Acetyl-CoA. Pyruvate + CoA + NAD+ <=> Acetyl-CoA + CO2 + NADH + H+ (R00209, EC 1.2.1.104). Catalysed by pyruvate dehydrogenase E1 component subunit alpha: pdhA; pyruvate dehydrogenase E1 component subunit beta: DVR14_10520; dihydrolipoyl dehydrogenase: DVR14_10530; pyruvate dehydrogenase E2 component (dihydrolipoyllysine-residue acetyltransferase): DVR14_10525. Alternatively: 2 Reduced ferredoxin + Acetyl-CoA + CO2 + 2 H+ <=> 2 Oxidized ferredoxin + Pyruvate + CoA (R01196, EC 1.2.7.1). Catalysed by pyruvate ferredoxin oxidoreductase alpha subunit: DVR14_04700; pyruvate ferredoxin oxidoreductase beta subunit: DVR14_04695.
(4) Enzyme N6-(dihydrolipoyl)lysine <=> Enzyme N6-(lipoyl)lysine. Enzyme N6-(dihydrolipoyl)lysine + NAD+ <=> Enzyme N6-(lipoyl)lysine + NADH + H+ (R07618, EC 1.8.1.4). Catalysed by dihydrolipoyl dehydrogenase: DVR14_10530.

Glycine cleavage system (module M00621, complete in this genome)
(1) Glycine + Lipoylprotein <=> [Protein]-S8-aminomethyldihydrolipoyllysine + CO2 (R03425, EC 1.4.4.2). Catalysed by glycine cleavage system P protein (glycine dehydrogenase) subunit 1: DVR14_17435, DVR14_21565; glycine cleavage system P protein (glycine dehydrogenase) subunit 2: DVR14_17440, DVR14_21570.
(2) [Protein]-S8-aminomethyldihydrolipoyllysine + Tetrahydrofolate <=> Dihydrolipoylprotein + 5,10-Methylenetetrahydrofolate + Ammonia (R04125, EC 2.1.2.10). Catalysed by glycine cleavage system T protein (aminomethyltransferase): DVR14_11440, gcvT (DVR14_17370), gcvT (DVR14_21500).
(3) Dihydrolipoylprotein <=> Lipoylprotein. Dihydrolipoylprotein + NAD+ <=> Lipoylprotein + NADH + H+ (R03815, EC 1.8.1.4). Catalysed by dihydrolipoyl dehydrogenase: DVR14_10530.
(4) From the substrate of step 2: Glycine + Tetrahydrofolate => Ammonia + 5,10-Methylenetetrahydrofolate. Glycine + Tetrahydrofolate + NAD+ <=> 5,10-Methylenetetrahydrofolate + Ammonia + CO2 + NADH + H+ (R01221, EC 1.4.1.27). Catalysed by glycine cleavage system P protein (glycine dehydrogenase) subunit 1: DVR14_17435, DVR14_21565; glycine cleavage system P protein (glycine dehydrogenase) subunit 2: DVR14_17440, DVR14_21570; dihydrolipoyl dehydrogenase: DVR14_10530; glycine cleavage system T protein (aminomethyltransferase): DVR14_11440, gcvT; glycine cleavage system H protein: gcvH (DVR14_17365), gcvH (DVR14_21495).

Lipoic acid biosynthesis, plants and bacteria, octanoyl-ACP => dihydrolipoyl-E2/H (module M00881, partly present)
(1) Octanoyl-[acp] => [Lipoyl-carrier protein E2]-N6-octanoyl-L-lysine. Reaction R12427. No gene is listed for this step.
(2) [Lipoyl-carrier protein E2]-N6-octanoyl-L-lysine => Enzyme N6-(dihydrolipoyl)lysine. [Lipoyl-carrier protein E2]-N6-octanoyl-L-lysine + [Fe-S] cluster scaffold protein carrying a [4Fe-4S]2+ cluster + 2 S-Adenosyl-L-methionine + 2 Reduced [2Fe-2S] ferredoxin + 8 H+ <=> Enzyme N6-(dihydrolipoyl)lysine + [Fe-S] cluster scaffold protein + 2 Hydrogen sulfide + 4 Fe2+ + 2 L-Methionine + 2 5'-Deoxyadenosine + 2 Oxidized [2Fe-2S] ferredoxin (R12423, EC 2.8.1.8). Catalysed by lipoyl synthase: lipA (DVR14_10510).
(3) From the substrate of step 1: Octanoyl-[acp] => [Glycine cleavage system H]-N6-octanoyl-L-lysine. Reaction R12428. No gene is listed for this step.
(4) [Glycine cleavage system H]-N6-octanoyl-L-lysine => Dihydrolipoylprotein. [Glycine cleavage system H]-N6-octanoyl-L-lysine + [Fe-S] cluster scaffold protein carrying a [4Fe-4S]2+ cluster + 2 S-Adenosyl-L-methionine + 2 Reduced [2Fe-2S] ferredoxin + 8 H+ <=> Dihydrolipoylprotein + [Fe-S] cluster scaffold protein + 2 Hydrogen sulfide + 4 Fe2+ + 2 L-Methionine + 2 5'-Deoxyadenosine + 2 Oxidized [2Fe-2S] ferredoxin (R12424, EC 2.8.1.8). Catalysed by lipoyl synthase: lipA.

Further reactions
  Dihydrolipoylprotein => Enzyme N6-(dihydrolipoyl)lysine. Dihydrolipoylprotein + Lipoyl-carrier protein E2 <=> Glycine cleavage system H + Enzyme N6-(dihydrolipoyl)lysine (R12432, EC 2.3.1.204). Catalysed by lipoyl-[GcvH]:protein N-lipoyltransferase: DVR14_07405.
  (R)-Lipoate => Lipoyl-AMP. ATP + (R)-Lipoate <=> Diphosphate + Lipoyl-AMP (R07770, EC 6.3.1.20). Catalysed by lipoate---protein ligase: DVR14_13305.
  Octanoic acid => [Lipoyl-carrier protein E2]-N6-octanoyl-L-lysine. ATP + Octanoic acid + Lipoyl-carrier protein E2 <=> [Lipoyl-carrier protein E2]-N6-octanoyl-L-lysine + AMP + Diphosphate (R12429, EC 6.3.1.20). Catalysed by lipoate---protein ligase: DVR14_13305.
  (R)-Lipoate => Lipoylprotein. ATP + (R)-Lipoate + Glycine cleavage system H <=> Lipoylprotein + AMP + Diphosphate (R12433, EC 6.3.1.20). Catalysed by lipoate---protein ligase: DVR14_13305.
  Dihydrolipoate => Dihydrolipoyl-AMP. ATP + Dihydrolipoate <=> Dihydrolipoyl-AMP + Diphosphate (R12434). Catalysed by lipoate---protein ligase: DVR14_13305.
  (R)-Lipoate => Enzyme N6-(lipoyl)lysine. ATP + (R)-Lipoate + Lipoyl-carrier protein E2 <=> Enzyme N6-(lipoyl)lysine + AMP + Diphosphate (R12449, EC 6.3.1.20). Catalysed by lipoate---protein ligase: DVR14_13305.

Modules complete in this genome
  Glycine cleavage system (M00621)
  Pyruvate oxidation, pyruvate => acetyl-CoA (M00307)
